A KEGG organism pathway
Organism: Nitrosopumilus maritimus (Prokaryotes > Archaea > Nitrososphaerota > Nitrosopumilus)
Derived from the reference map by orthology, which does not show that the pathway is active here.

Reaction sequence 1 (genes listed for only part of it):
1) 3-Methyl-2-oxobutanoic acid => 2-Dehydropantoate. 5,10-Methylenetetrahydrofolate + 3-Methyl-2-oxobutanoic acid + H2O <=> Tetrahydrofolate + 2-Dehydropantoate (R01226, EC 2.1.2.11). Catalysed by 3-methyl-2-oxobutanoate hydroxymethyltransferase: Nmar_1720.
2) 2-Dehydropantoate <=> (R)-Pantoate. Reaction R02472. No gene is listed for this step.
3) (R)-Pantoate => (R)-4-Phosphopantoate. ATP + (R)-Pantoate <=> ADP + (R)-4-Phosphopantoate (R09378, EC 2.7.1.169). Catalysed by pantoate kinase: Nmar_1718.
4) (R)-4-Phosphopantoate => D-4'-Phosphopantothenate. ATP + (R)-4-Phosphopantoate + beta-Alanine <=> AMP + Diphosphate + D-4'-Phosphopantothenate (R09379, EC 6.3.2.36). Catalysed by 4-phosphopantoate---beta-alanine ligase: Nmar_1719.
5) D-4'-Phosphopantothenate => (R)-4'-Phosphopantothenoyl-L-cysteine. CTP + D-4'-Phosphopantothenate + L-Cysteine <=> CMP + Diphosphate + (R)-4'-Phosphopantothenoyl-L-cysteine (R04231, EC 6.3.2.5). Catalysed by phosphopantothenoylcysteine decarboxylase / phosphopantothenate---cysteine ligase: Nmar_1721.
6) (R)-4'-Phosphopantothenoyl-L-cysteine => Pantetheine 4'-phosphate. (R)-4'-Phosphopantothenoyl-L-cysteine <=> Pantetheine 4'-phosphate + CO2 (R03269, EC 4.1.1.36). Catalysed by phosphopantothenoylcysteine decarboxylase / phosphopantothenate---cysteine ligase: Nmar_1721.
7) Pantetheine 4'-phosphate <=> Dephospho-CoA. ATP + Pantetheine 4'-phosphate <=> Diphosphate + Dephospho-CoA (R03035, EC 2.7.7.3). Catalysed by pantetheine-phosphate adenylyltransferase: Nmar_1494.
8) Dephospho-CoA => CoA. GTP + Dephospho-CoA <=> GDP + CoA (R12608, EC 2.7.1.237). Catalysed by GTP-dependent dephospho-CoA kinase: Nmar_1233.

Further reactions:
L-Valine <=> 3-Methyl-2-oxobutanoic acid. L-Valine + 2-Oxoglutarate <=> 3-Methyl-2-oxobutanoic acid + L-Glutamate (R01214, EC 2.6.1.42). Catalysed by branched-chain amino acid aminotransferase: Nmar_0192, Nmar_0248.
CoA + Apo-[acyl-carrier protein] => Acyl-carrier protein + Adenosine 3',5'-bisphosphate. CoA + Apo-[acyl-carrier protein] <=> Adenosine 3',5'-bisphosphate + Acyl-carrier protein (R01625, EC 2.7.8.7). Catalysed by holo-[acyl-carrier protein] synthase: Nmar_0138.
Pyruvate => (S)-2-Acetolactate. (S)-2-Acetolactate + CO2 <=> 2 Pyruvate (R00226, EC 2.2.1.6). Catalysed by acetolactate synthase I/II/III large subunit: Nmar_1072; acetolactate synthase I/III small subunit: Nmar_1071.
(S)-2-Acetolactate => (R)-2,3-Dihydroxy-3-methylbutanoate. (R)-2,3-Dihydroxy-3-methylbutanoate + NADP+ <=> (S)-2-Acetolactate + NADPH + H+ (R04439, EC 1.1.1.86). Catalysed by ketol-acid reductoisomerase: Nmar_0959.
(R)-2,3-Dihydroxy-3-methylbutanoate => 3-Methyl-2-oxobutanoic acid. (R)-2,3-Dihydroxy-3-methylbutanoate <=> 3-Methyl-2-oxobutanoic acid + H2O (R04441, EC 4.2.1.9). Catalysed by dihydroxy-acid dehydratase: Nmar_0886.
5,6-Dihydrouracil => 3-Ureidopropionate. 5,6-Dihydrouracil + H2O <=> 3-Ureidopropionate (R02269, EC 3.5.2.2). Catalysed by dihydropyrimidinase: Nmar_0214.

Name of this pathway: Pantothenate and CoA biosynthesis - Nitrosopumilus maritimus
KEGG pathway nmr00770
Class: Metabolism > Metabolism of cofactors and vitamins

Modules complete in this genome:
Valine/isoleucine biosynthesis, pyruvate => valine / 2-oxobutanoate => isoleucine (M00019)
